Zymoseptoria_brevis_gca_000966595.ASM96659v1-M-810.5470989025437 (icakin/zt-temperature-prothioconazole): Citrate cycle (TCA cycle)
Organism: Zymoseptoria brevis
11 reactions and 12 genes.
The model file names no subsystems; reactions are grouped by the subsystem or pathway that their identifiers have in BiGG, VMH, KEGG or MetaCyc, so a group may be only a fragment of its pathway.

1. (S)-malate:NAD+ oxidoreductase (1.1.1.37|1.1.1.299)
   (S)-malate + NAD(1-) <=> H+ + NADH(2-) + oxaloacetate(2-)  (mitochondrion)
   Genes: KJX99211 or KJY02295

2. acetyl-CoA:oxaloacetate C-acetyltransferase (thioester-hydrolysing) (2.3.3.1|2.3.3.3|2.3.3.16)
   acetyl-CoA(4-) + H2O + oxaloacetate(2-) => citrate(3-) + coenzyme A(4-) + H+  (mitochondrion)
   Genes: KJY01257 or KJY01195

3. citrate hydro-lyase (cis-aconitate-forming) (4.2.1.3)
   citrate(3-) => cis-aconitate(3-) + H2O  (mitochondrion)
   Genes: KJY02256

4. isocitrate hydro-lyase (cis-aconitate-forming) (4.2.1.3)
   cis-aconitate(3-) + H2O <=> isocitric acid  (mitochondrion)
   Genes: KJY02256

5. isocitrate:NAD+ oxidoreductase (decarboxylating) (1.1.1.41|1.1.1.286)
   isocitric acid + NAD(1-) => 2-oxoglutarate + CO2 + NADH(2-)  (mitochondrion)
   Genes: KJX92261 or KJX95556

6. acetyl-CoA:oxaloacetate C-acetyltransferase [(pro-S)-carboxymethyl-forming. ADP-phosphorylating] (2.3.3.8)
   ATP(4-) + citrate(3-) + coenzyme A(4-) => acetyl-CoA(4-) + ADP(3-) + oxaloacetate(2-) + phosphate  (cytosol)
   Genes: KJX97842

7. (S)-malate:NAD+ oxidoreductase (1.1.1.37|1.1.1.299)
   (S)-malate + NAD(1-) <=> H+ + NADH(2-) + oxaloacetate(2-)  (cytosol)
   Genes: KJX99211 or KJY02295

8. (S)-malate hydro-lyase (fumarate-forming) (4.2.1.2)
   fumarate(2-) + H2O => (S)-malate  (cytosol)
   Genes: KJX99713

9. Succinate:CoA ligase (ADP-forming) (6.2.1.5)
   ADP(3-) + phosphate + succinyl-CoA => ATP(4-) + coenzyme A(4-) + succinate(2-)  (mitochondrion)
   Genes: KJX95121

10. Complex II (1.3.5.1), EC 1.3.5.4
   ubiquinone-6 + succinate(2-) => fumarate(2-) + ubiquinol-6  (mitochondrion)
   Genes: KJX95290

11. Pyruvate:carbon-dioxide ligase (ADP-forming) (6.4.1.1)
   ATP(4-) + hydrogencarbonate + pyruvate => ADP(3-) + H+ + oxaloacetate(2-) + phosphate  (cytosol)
   Genes: KJX98138